Glycerophospholipid metabolism in Candidatus Termititenax persephonae

Class: Membrane lipid metabolism. Proteins placed by automatic annotation (unreviewed entries).

Member: glycerol-3-phosphate dehydrogenase [NAD(P)(+)] (EC 1.1.1.94); glycerol-3-phosphate dehydrogenase (NAD(+)) (EC 1.1.1.8). Genes: gpsA (NO2_1277, A0A388TIK5)
  sn-glycerol 3-phosphate + NAD(+) = dihydroxyacetone phosphate + NADH + H(+) [RHEA:11092]
  sn-glycerol 3-phosphate + NADP(+) = dihydroxyacetone phosphate + NADPH + H(+) [RHEA:11096]
